Selenocysteinyl-tRNA(Sec) biosynthesis in Amniculicola lignicola CBS 123094

Class: Aminoacyl-tRNA biosynthesis. Proteins placed by automatic annotation (unreviewed entries).

Member. Genes: P154DRAFT_546580 (A0A6A5WB09)
  GTP + H2O = GDP + phosphate + H(+) [RHEA:19669]
Other members. Genes: P154DRAFT_519913 (A0A6A5WSB5)
